Biotin biosynthesis in Mycobacterium talmoniae

Class: Cofactor biosynthesis. Proteins placed by automatic annotation (unreviewed entries).

Sub-pathway: 7,8-diaminononanoate from 8-amino-7-oxononanoate (SAM route)
Step 1 of 1: adenosylmethionine--8-amino-7-oxononanoate transaminase (EC 2.6.1.62). Genes: bioA (BKN37_18270, A0A1S1NB12)
  (8S)-8-amino-7-oxononanoate + S-adenosyl-L-methionine = S-adenosyl-4-methylsulfanyl-2-oxobutanoate + (7R,8S)-7,8-diammoniononanoate [RHEA:16861]

Sub-pathway: biotin from 7,8-diaminononanoate
Step 2 of 2: biotin synthase (EC 2.8.1.6). Genes: bioB (BKN37_24195, A0A1S1N1Z9)
  (4R,5S)-dethiobiotin + (sulfur carrier)-SH + 2 reduced [2Fe-2S]-[ferredoxin] + 2 S-adenosyl-L-methionine = (sulfur carrier)-H + biotin + 2 5'-deoxyadenosine + 2 L-methionine + 2 oxidized [2Fe-2S]-[ferredoxin] [RHEA:22060]

Not placed at a step:
Other members. Genes: BKN37_27175 (A0A1S1MCQ0)
